MapMan bin: Protein modification > glycosylation > N-linked glycosylation > complex N-glycan maturation > beta-1,3-galactosyltransferase
Species: Solanum lycopersicum
Database: MapMan bin assignment (PLAZA 5.0)
Identifier: 18.1.1.6.9
Parent bin: Protein modification > glycosylation > N-linked glycosylation > complex N-glycan maturation

Genes assigned to this bin (1):
- LOC101249076 (beta-1,3-galactosyltransferase GALT1)
